Thiamine diphosphate biosynthesis in Lacisediminihabitans profunda

Class: Cofactor biosynthesis. Proteins placed by automatic annotation (unreviewed entries).

Sub-pathway: thiamine diphosphate from thiamine phosphate
Step 1 of 1: thiamine-phosphate kinase (EC 2.7.4.16). Genes: thiL (FVP33_12170, A0A5C8UNJ4)
  thiamine phosphate + ATP = thiamine diphosphate + ADP [RHEA:15913]
